Nucleotide sugar metabolism in Pediococcus pentosaceus IE 3
Subsystem of AGORA2 Pediococcus pentosaceus IE 3, a genome-scale metabolic model of Pediococcus pentosaceus IE 3, version 2.01. It holds 5 reactions and 10 genes.
Reactions are grouped by the subsystem they have in other AGORA2 strains.

reaction | equation | compartment | EC | gene rule | PMID
DDOGE: CDP-3,6-dideoxy-D-glucose 2-epimerase | CDP-3,6-dideoxy-D-glucose ⇌ CDP-3,6-dideoxy-D-mannose | cytoplasm | - | PCPN_RS06035 or WP_002833915.1 | -
G1PTT: Glucose-1-Phosphate Thymidylyltransferase | dTTP + D-Glucose 1-phosphate + proton → dTDP-glucose(2-) + Diphosphate | cytoplasm | 2.7.7.24 | WP_002833945.1 or PCPN_RS06130 | -
TDPGDH: DTDPglucose 4, 6-Dehydratase | dTDP-glucose(2-) → dTDP-4-dehydro-6-deoxy-alpha-D-glucose(2-) + Water | cytoplasm | 4.2.1.46 | WP_002833943.1 or PCPN_RS06120 | -
R5PAT: ADP:D-ribose-5-phosphate adenylyltransferase | ADP + proton + alpha-D-Ribose 5-phosphate ⇌ ADPribose + hydrogenphosphate | cytoplasm | - | PCPN_RS06010 or WP_002833910.1 | -
R5PPT: ATP:D-ribose-5-phosphate 1-phosphotransferase | ATP + alpha-D-Ribose 5-phosphate ⇌ ADP + proton + D-Ribose 1,5-bisphosphate | cytoplasm | - | WP_002833673.1 or PCPN_RS04730 | -